Organism: Zea mays
Source: MapMan bin assignment (MapMan store resource 537)

Genes assigned to this bin (1):
- LOC100279886 (Protein NETWORKED 3A)

MapMan bin: Cytoskeleton organisation > endoplasmic reticulum-cytoskeleton-plasma membrane interface > actin-cytoskeleton contact protein (NET3)
Identifier: 20.7.4
Parent bin: Cytoskeleton organisation > endoplasmic reticulum-cytoskeleton-plasma membrane interface
